Protein biosynthesis > ribosome biogenesis > large ribosomal subunit (LSU) > LSU proteome > component eL37
Chenopodium quinoa, MapMan bin assignment (MapMan store resource 546)

Identifier: 17.1.2.1.39
Parent bin: Protein biosynthesis > ribosome biogenesis > large ribosomal subunit (LSU) > LSU proteome

Genes assigned to this bin (6):
- aur62043357-ra
- aur62023027-ra
- aur62011632-ra
- aur62025327-ra
- aur62016463-ra
- aur62028336-ra
